# Mrps31
Organism: Mus musculus (translated from human by orthology)
Identifier: Q61733
Protein name: Small ribosomal subunit protein mS31

Regulation collected from pathway and interaction resources:
Foxp3 (Forkhead box protein P3) regulates transcription of Mrps31 [HTRIdb; PMID 20554955]
Binding partners, no direction known: Eif6 [HPRD, SPIKE; PMID 16169070]